Organism: Peromyscus maniculatus bairdii. Proteins placed by automatic annotation (unreviewed entries).

Sub-pathway: 7,8-dihydroneopterin triphosphate from GTP
Step 1 of 1: GTP cyclohydrolase I (EC 3.5.4.16). Genes: ENSPEMG00000025920.1 (A0A8C8UBX9)
  GTP + H2O = 7,8-dihydroneopterin 3'-triphosphate + formate + H(+) [RHEA:17473]

Pathway: 7,8-dihydroneopterin triphosphate biosynthesis (cofactor biosynthesis) in Peromyscus maniculatus bairdii.
